Lipoprotein biosynthesis (N-acyl transfer) in Clavibacter michiganensis

Class: Protein modification. Proteins placed by automatic annotation (unreviewed entries).

Member: apolipoprotein N-acyltransferase (EC 2.3.1.269). Genes: lnt (BFL37_01980, A0A251YTW1)
  N-terminal S-1,2-diacyl-sn-glyceryl-L-cysteinyl-[lipoprotein] + a glycerophospholipid = N-acyl-S-1,2-diacyl-sn-glyceryl-L-cysteinyl-[lipoprotein] + a 2-acyl-sn-glycero-3-phospholipid + H(+) [RHEA:48228]
